Pathway: Toluene degradation - Escherichia coli BL21(DE3)
KEGG pathway ebe00623
Organism: Escherichia coli BL21(DE3) (Prokaryotes > Bacteria > Enterobacteria > Escherichia)
Derived from the reference map by orthology, which does not show that the pathway is active here.
Class: Metabolism > Xenobiotics biodegradation and metabolism

Reactions
3-Chloro-2-methyldienelactone => 3-Chloro-2-methylmaleylacetate. 3-Chloro-2-methyldienelactone + H2O <=> 3-Chloro-2-methylmaleylacetate (R09220, EC 3.1.1.45). Catalysed by carboxymethylenebutenolidase: yghX (B21_02824), ysgA (B21_03666).
2-Chloro-5-methyl-cis-dienelactone => 2-Chloro-5-methylmaleylacetate. 2-Chloro-5-methyl-cis-dienelactone + H2O <=> 2-Chloro-5-methylmaleylacetate (R09222, EC 3.1.1.45). Catalysed by carboxymethylenebutenolidase: yghX, ysgA.

Compounds on the reference map, across all species
Succinyl-CoA; 4-Hydroxybenzoate; Benzoate; 3,4-Dihydroxybenzoate; Benzaldehyde; Benzoyl-CoA; Benzyl alcohol; 3-Hydroxybenzoate; 4-Hydroxybenzaldehyde; Toluene; 3-Cresol; 4-Cresol; o-Cresol; 4-Sulfobenzoate; 2,3-Dihydroxytoluene; 3-Hydroxybenzaldehyde; 3-Hydroxybenzyl alcohol; 3-Methyl-cis,cis-hexadienedioate; 3-Methylmuconolactone; 4-Methylmuconolactone; Toluene-cis-dihydrodiol; Toluene-4-sulfonate; 4-Sulfobenzyl alcohol; 4-Sulfobenzaldehyde; 4-Methylcatechol; Benzylsuccinate; Benzylsuccinyl-CoA; E-Phenylitaconyl-CoA; (2S)-[(R)-Hydroxy(phenyl)methyl]succinyl-CoA; (S)-2-Benzoylsuccinyl-CoA; 2,4-Dimethylphenol; 2,4-Dichlorotoluene; 4,6-Dichloro-3-methyl-cis-1,2-dihydroxycyclohexa-3,5-diene; 4,6-Dichloro-3-methylcatechol; 3,5-Dichloro-2-methylmuconate; 2-Chloro-5-methyl-cis-dienelactone; 2-Chloro-5-methylmaleylacetate; 5-Methylmaleylacetate; 2-Methyl-3-oxoadipate; 3,5-Dichloro-2-methylmuconolactone; 3-Chloro-2-methyldienelactone; 3-Chloro-2-methylmaleylacetate; 4-Methyl-3-oxoadipate-enol-lactone; 4-Methyl-3-oxoadipate; 4-Hydroxy-3-methylbenzaldehyde; 4-Hydroxy-3-methylbenzoate; 4-Hydroxyisophthalate

Related pathways
Benzoate degradation; Xylene degradation
